MapMan bin: Protein biosynthesis > ribosome biogenesis > small ribosomal subunit (SSU) > SSU processome > pre-40S ribosomal subunit nuclear assembly > UtpB module > assembly factor (PWP2/UTP1)
Species: Actinidia chinensis
Database: MapMan bin assignment (PLAZA 5.0)
Identifier: 17.1.3.2.1.3.5
Parent bin: Protein biosynthesis > ribosome biogenesis > small ribosomal subunit (SSU) > SSU processome > pre-40S ribosomal subunit nuclear assembly > UtpB module

Genes assigned to this bin (2):
- Actinidia01772
- Actinidia15803
